# Glycine, serine and threonine metabolism - Pseudomonas marincola
KEGG pathway pmao00260
Organism: Pseudomonas marincola (Prokaryotes > Bacteria > other Gammaproteobacteria > Pseudomonas)
The steps and any description are KEGG's general ones. This genome's genes are matched to them by orthology.
Only part of this genome's gene assignments is listed here.
Class: Metabolism > Amino acid metabolism

Serine is derived from 3-phospho-D-glycerate, an intermediate of glycolysis, and glycine is derived from serine. Threonine is an essential amino acid, which animals cannot synthesize. In bacteria and plants, threonine is derived from aspartate.

## Betaine degradation, bacteria, betaine => pyruvate (module M00975, complete in this genome)
1) Betaine => N,N-Dimethylglycine. Betaine + NADH + H+ + Oxygen <=> N,N-Dimethylglycine + NAD+ + Formaldehyde + H2O (R13016, EC 1.14.13.251). Catalysed by glycine betaine monooxygenase A: PMYSY11_3916; glycine betaine monooxygenase B: PMYSY11_3915.
2) N,N-Dimethylglycine => Sarcosine. N,N-Dimethylglycine + 2 Oxidized ferredoxin + H2O <=> Sarcosine + Formaldehyde + 2 Reduced ferredoxin + 2 H+ (R13028, EC 1.5.7.3). Catalysed by N,N-dimethylglycine/sarcosine dehydrogenase: stcD (PMYSY11_3924); N,N-dimethylglycine/sarcosine dehydrogenase ferredoxin subunit: PMYSY11_3925; N,N-dimethylglycine/sarcosine catabolism electron transfer flavoprotein subunit beta: PMYSY11_3927.
3) Sarcosine => Glycine. Sarcosine + H2O + Oxygen <=> Glycine + Formaldehyde + Hydrogen peroxide (R00610, EC 1.5.3.1). Catalysed by sarcosine oxidase, subunit alpha: soxA (PMYSY11_3903); sarcosine oxidase, subunit beta: soxB (PMYSY11_3905); sarcosine oxidase, subunit delta: soxD (PMYSY11_3904); sarcosine oxidase, subunit gamma: PMYSY11_3902. Alternatively: Sarcosine + Tetrahydrofolate + Oxygen <=> Glycine + 5,10-Methylenetetrahydrofolate + Hydrogen peroxide (R12967, EC 1.5.3.24). Catalysed by sarcosine oxidase, subunit alpha: soxA; sarcosine oxidase, subunit beta: soxB; sarcosine oxidase, subunit delta: soxD; sarcosine oxidase, subunit gamma: PMYSY11_3902. Alternatively: Sarcosine + 2 Oxidized ferredoxin + H2O <=> Glycine + Formaldehyde + 2 Reduced ferredoxin + 2 H+ (R13029, EC 1.5.7.3). Catalysed by N,N-dimethylglycine/sarcosine dehydrogenase: stcD; N,N-dimethylglycine/sarcosine dehydrogenase ferredoxin subunit: PMYSY11_3925; N,N-dimethylglycine/sarcosine catabolism electron transfer flavoprotein subunit beta: PMYSY11_3927.
4) Glycine <=> L-Serine. 5,10-Methylenetetrahydrofolate + Glycine + H2O <=> Tetrahydrofolate + L-Serine (R00945, EC 2.1.2.1). Catalysed by glycine hydroxymethyltransferase: glyA (PMYSY11_0597), glyA (PMYSY11_0913), glyA (PMYSY11_3906).
5) L-Serine => Pyruvate. L-Serine <=> Pyruvate + Ammonia (R00220, EC 4.3.1.17, 4.3.1.19). Catalysed by L-serine dehydratase: sdaA (PMYSY11_0912), tdcG (PMYSY11_3930); threonine dehydratase: ilvA (PMYSY11_0268), PMYSY11_0793.

## Threonine biosynthesis, aspartate => homoserine => threonine (module M00018, complete in this genome)
1) L-Aspartate => 4-Phospho-L-aspartate. ATP + L-Aspartate <=> ADP + 4-Phospho-L-aspartate (R00480, EC 2.7.2.4). Catalysed by aspartate kinase: PMYSY11_3158.
2) 4-Phospho-L-aspartate => L-Aspartate 4-semialdehyde. L-Aspartate 4-semialdehyde + Orthophosphate + NADP+ <=> 4-Phospho-L-aspartate + NADPH + H+ (R02291, EC 1.2.1.11). Catalysed by aspartate-semialdehyde dehydrogenase: asd (PMYSY11_2926).
3) L-Aspartate 4-semialdehyde <=> L-Homoserine. L-Homoserine + NAD+ <=> L-Aspartate 4-semialdehyde + NADH + H+ (R01773, EC 1.1.1.3). Catalysed by homoserine dehydrogenase: hom (PMYSY11_3355). Alternatively: L-Homoserine + NADP+ <=> L-Aspartate 4-semialdehyde + NADPH + H+ (R01775, EC 1.1.1.3). Catalysed by homoserine dehydrogenase: hom.
4) L-Homoserine => O-Phospho-L-homoserine. ATP + L-Homoserine <=> ADP + O-Phospho-L-homoserine (R01771, EC 2.7.1.39). Catalysed by phosphoserine / homoserine phosphotransferase: PMYSY11_2558; homoserine kinase type II: thrB (PMYSY11_0047).
5) O-Phospho-L-homoserine => L-Threonine. O-Phospho-L-homoserine + H2O <=> L-Threonine + Orthophosphate (R01466, EC 4.2.3.1). Catalysed by threonine synthase: thrC (PMYSY11_3354).

## Ectoine degradation, ectoine => aspartate (module M00919, complete in this genome)
1) Ectoine => N(alpha)-Acetyl-L-2,4-diaminobutyrate. Ectoine + H2O <=> N(alpha)-Acetyl-L-2,4-diaminobutyrate (R09800, EC 3.5.4.44). Catalysed by ectoine hydrolase: doeA (PMYSY11_0800).
2) N(alpha)-Acetyl-L-2,4-diaminobutyrate => L-2,4-Diaminobutanoate. N(alpha)-Acetyl-L-2,4-diaminobutyrate + H2O <=> L-2,4-Diaminobutanoate + Acetate (R09801, EC 3.5.1.125). Catalysed by N2-acetyl-L-2,4-diaminobutanoate deacetylase: doeB (PMYSY11_0799).
3) L-2,4-Diaminobutanoate => L-Aspartate 4-semialdehyde. L-Glutamate + L-Aspartate 4-semialdehyde <=> 2-Oxoglutarate + L-2,4-Diaminobutanoate (R06977, EC 2.6.1.76). Catalysed by L-2,4-diaminobutyrate transaminase: doeD (PMYSY11_0794).
4) L-Aspartate 4-semialdehyde => L-Aspartate. L-Aspartate 4-semialdehyde + NAD+ + H2O <=> L-Aspartate + NADH + H+ (R09805, EC 1.2.1.-). Catalysed by aspartate-semialdehyde dehydrogenase: gabD (PMYSY11_0795).

## Serine biosynthesis, glycerate-3P => serine (module M00020, complete in this genome)
1) 3-Phospho-D-glycerate <=> 3-Phosphonooxypyruvate. 3-Phospho-D-glycerate + NAD+ <=> 3-Phosphonooxypyruvate + NADH + H+ (R01513, EC 1.1.1.95). Catalysed by D-3-phosphoglycerate dehydrogenase / 2-oxoglutarate reductase: serA (PMYSY11_0260).
2) 3-Phosphonooxypyruvate <=> O-Phospho-L-serine. O-Phospho-L-serine + 2-Oxoglutarate <=> 3-Phosphonooxypyruvate + L-Glutamate (R04173, EC 2.6.1.52). Catalysed by phosphoserine aminotransferase: serC (PMYSY11_1853).
3) O-Phospho-L-serine => L-Serine. O-Phospho-L-serine + H2O <=> L-Serine + Orthophosphate (R00582, EC 3.1.3.3). Catalysed by phosphoserine phosphatase: serB (PMYSY11_4039); phosphoserine / homoserine phosphotransferase: PMYSY11_2558.

## Betaine biosynthesis, choline => betaine (module M00555, complete in this genome)
1) Choline => Betaine aldehyde. Choline + Acceptor <=> Betaine aldehyde + Reduced acceptor (R01025, EC 1.1.99.1). Catalysed by choline dehydrogenase: betA (PMYSY11_1624), betA (PMYSY11_3950).
2) Betaine aldehyde => Betaine. Betaine aldehyde + NAD+ + H2O <=> Betaine + NADH + 2 H+ (R02565, EC 1.2.1.8). Catalysed by betaine-aldehyde dehydrogenase: betB (PMYSY11_3949). Alternatively: Betaine aldehyde + NADP+ + H2O <=> Betaine + NADPH + 2 H+ (R02566, EC 1.2.1.8). Catalysed by betaine-aldehyde dehydrogenase: betB.

## Glycine cleavage system (module M00621, complete in this genome)
1) Glycine + Lipoylprotein <=> [Protein]-S8-aminomethyldihydrolipoyllysine + CO2 (R03425, EC 1.4.4.2). Catalysed by glycine cleavage system P protein (glycine dehydrogenase): gcvP (PMYSY11_0915).
2) [Protein]-S8-aminomethyldihydrolipoyllysine + Tetrahydrofolate <=> Dihydrolipoylprotein + 5,10-Methylenetetrahydrofolate + Ammonia (R04125, EC 2.1.2.10). Catalysed by glycine cleavage system T protein (aminomethyltransferase): PMYSY11_0911, gcvT (PMYSY11_4187).
3) Dihydrolipoylprotein => Lipoylprotein. Dihydrolipoylprotein + NAD+ <=> Lipoylprotein + NADH + H+ (R03815, EC 1.8.1.4). Catalysed by dihydrolipoyl dehydrogenase: lpd (PMYSY11_1681), lpd (PMYSY11_2463).
4) From the substrate of step 2: Glycine + Tetrahydrofolate => Ammonia + 5,10-Methylenetetrahydrofolate. Glycine + Tetrahydrofolate + NAD+ <=> 5,10-Methylenetetrahydrofolate + Ammonia + CO2 + NADH + H+ (R01221, EC 1.4.1.27). Catalysed by glycine cleavage system P protein (glycine dehydrogenase): gcvP; dihydrolipoyl dehydrogenase: lpd; glycine cleavage system T protein (aminomethyltransferase): PMYSY11_0911, gcvT.

## Further reactions
5-Hydroxyectoine <=> (2S,3S)-2-Acetamido-3-hydroxy-4-aminobutyrate. 5-Hydroxyectoine + H2O <=> (2S,3S)-2-Acetamido-3-hydroxy-4-aminobutyrate (R13638, EC 3.5.4.44). Catalysed by ectoine hydrolase: doeA.
(2S,3S)-2-Acetamido-3-hydroxy-4-aminobutyrate => 4-Amino-L-allothreonine. (2S,3S)-2-Acetamido-3-hydroxy-4-aminobutyrate + H2O <=> 4-Amino-L-allothreonine + Acetate (R13639, EC 3.5.1.125). Catalysed by N2-acetyl-L-2,4-diaminobutanoate deacetylase: doeB.
L-Threonine <=> Glycine. L-Threonine <=> Glycine + Acetaldehyde (R00751, EC 4.1.2.48). Catalysed by threonine aldolase: ltaE (PMYSY11_3160), ltaE (PMYSY11_3907).
Glycine <=> L-Allothreonine. L-Allothreonine <=> Glycine + Acetaldehyde (R06171, EC 4.1.2.48). Catalysed by threonine aldolase: ltaE.
L-Threonine => 2-Oxobutanoate. L-Threonine <=> 2-Oxobutanoate + Ammonia (R00996, EC 4.3.1.19). Catalysed by threonine dehydratase: ilvA, PMYSY11_0793.
L-Serine <=> D-Serine (R00589, EC 5.1.1.10). Catalysed by amino-acid racemase: ygeA (PMYSY11_4088).
L-Serine => Phosphatidylserine. CDP-diacylglycerol + L-Serine <=> CMP + Phosphatidylserine (R01800, EC 2.7.8.8). Catalysed by CDP-diacylglycerol---serine O-phosphatidyltransferase: PMYSY11_3596.
L-Serine => L-Tryptophan. L-Serine + Indoleglycerol phosphate <=> L-Tryptophan + D-Glyceraldehyde 3-phosphate + H2O (R02722, EC 4.2.1.20). Catalysed by tryptophan synthase alpha chain: trpA (PMYSY11_0034); tryptophan synthase beta chain: trpB (PMYSY11_0035).
D-Glycerate <=> Hydroxypyruvate. D-Glycerate + NAD+ <=> Hydroxypyruvate + NADH + H+ (R01388, EC 1.1.1.29, 1.1.1.81). Catalysed by glycerate dehydrogenase: hprA (PMYSY11_0835); glyoxylate/hydroxypyruvate reductase: ghrA (PMYSY11_3776).
D-Glycerate <=> Hydroxypyruvate. D-Glycerate + NADP+ <=> Hydroxypyruvate + NADPH + H+ (R01392, EC 1.1.1.79, 1.1.1.81). Catalysed by glyoxylate/hydroxypyruvate reductase: ghrA.
D-Glycerate => 2-Phospho-D-glycerate. D-Glycerate + ATP <=> 2-Phospho-D-glycerate + ADP (R08572, EC 2.7.1.165). Catalysed by glycerate 2-kinase: glxK (PMYSY11_3056); glycerate 2-kinase: ttuD (PMYSY11_1955).
2-Phospho-D-glycerate <=> 3-Phospho-D-glycerate (R01518, EC 5.4.2.12). Catalysed by 2,3-bisphosphoglycerate-independent phosphoglycerate mutase: gpmM (PMYSY11_0416).

## Modules complete in this genome
Serine biosynthesis, glycerate-3P => serine (M00020)
Threonine biosynthesis, aspartate => homoserine => threonine (M00018)
Betaine biosynthesis, choline => betaine (M00555)
Glycine cleavage system (M00621)
Betaine degradation, bacteria, betaine => pyruvate (M00975)
Ectoine degradation, ectoine => aspartate (M00919)
